Organism: Homo sapiens
Evidence: text mining, prediction, high-throughput screens or automatic expansion of pathway diagrams; not curated as such by hand

Text-mined or predicted regulation:
1. Transcription factors without a cited paper, each regulates transcription of [this gene product]: BATF, BCL11A, CREM, CXXC4, E2F1, ELK1, GTF2B, IRF4, JUNB, MEF2A, NFATC1, NFIC, NR4A1, POU2F2, RBPJ, RUNX3, SIX5, SPIB, STAT1, STAT5A, TBX21, TCF7, TERF1, ZBED1, ZHX2, ZNF274, ZNF639 [ReMap, DoRothEA confidence D]; CEBPA [PAZAR, ReMap, DoRothEA confidence B]; CTCF, EGR1, FOXA1, GATA2, HNF4A, TAL1, TFAP2C [PAZAR, DoRothEA confidence D]; EBF1, EP300, ZNF143 [ENCODE-distal]; MEF2C [ARACNe-GTEx, ReMap, DoRothEA confidence C]; PAX5 [ENCODE-distal, ReMap, DoRothEA confidence D]; SPI1 [ENCODE-distal, ENCODE-proximal, PAZAR, ReMap, DoRothEA confidence B]; TBP [ENCODE-distal, ENCODE-proximal]

Target: ENTPD1
Identifier: P49961
Protein name: Ectonucleoside triphosphate diphosphohydrolase 1